Multi-process regulation > Programmed Cell Death (PCD) system > vacuole-mediated cell death > cysteine proteinase (VPE)
Malus domestica, MapMan bin assignment (PLAZA 5.0)

Identifier: 27.2.4.1
Parent bin: Multi-process regulation > Programmed Cell Death (PCD) system > vacuole-mediated cell death

Genes assigned to this bin (12):
MD01G1088200, MD04G1024300, MD04G1024500, MD04G1024700, MD04G1024900, MD04G1025000, MD04G1025200, MD04G1082300, MD08G1073500, MD09G1167100, MD14G1092500, MD17G1264800
